One subsystem of Gut microbiome atlas model msp_1371, a genome-scale metabolic model of unclassified Muribaculaceae (metagenomic species pangenome msp_1371): 5 reactions.
The model file names no subsystems; reactions are grouped by the subsystem or pathway that their identifiers have in BiGG, VMH, KEGG or MetaCyc, so a group may be only a fragment of its pathway.

- H2O + GSH ⇌ L-Glutamate + Cys-Gly in the cytosol. glutathione hydralase (periplasmic) (EC 2.3.2.2, 3.4.11.4), no gene assigned.
- H2O + Cys-Gly ⇌ Glycine + L-Cysteine in the cytosol. membrane alanyl aminopeptidase (EC 3.4.11.2, 3.4.11.1, 3.4.11.23, 3.4.13.3), no gene assigned.
- S-Adenosylmethioninamine + Cadaverine → H+ + 5-Methylthioadenosine + Aminopropylcadaverine in the cytosol. S-adenosylmethioninamine:cadaverine 3-aminopropyltransferase (EC 2.5.1.16), no gene assigned.
- H2O + 2'-Deoxyribonucleoside diphosphate + Tryparedoxin disulfide → 2 H+ + Ribonucleoside diphosphate + Tryparedoxin in the cytosol. 2'-deoxyribonucleoside-diphosphate:tryparedoxin-disulfide (EC 1.17.4.1), no gene assigned.
- TSH + Ribonucleoside diphosphate → H2O + TSST + 2'-Deoxyribonucleoside diphosphate in the cytosol. 2'-deoxyribonucleoside-diphosphate:trypanothione-disulfide (EC 1.17.4.1), no gene assigned.

Subsystem: Glutathione metabolism